Mitosis

Organism: Humulus lupulus var. lupulus
Source: Plant Reactome R-HLP-9640713; GO: mitotic cell cycle (GO:0000278)

Inferred computationally, by protein orthology, from the curated rice pathway; names of forms and residue numbers follow that pathway's proteins.

Parent pathway: Cell cycle
Contains the pathways:
- G1 phase (followed by: G1/S transition)
- G1/S transition (followed by: S phase)
- S phase

Genes (sub-pathways included) (88): HUMLU_pri_000024F.g22.t2, HUMLU_pri_000069F.g101.t1, HUMLU_pri_000081F.g47.t1, HUMLU_pri_000120F.g32.t1, HUMLU_pri_000156F.g11.t1, HUMLU_pri_000156F.g132.t1, HUMLU_pri_000156F.g35.t1, HUMLU_pri_000181F.g2.t2, HUMLU_pri_000217F.g29.t3, HUMLU_pri_000218F.g77.t1, HUMLU_pri_000270F.g16.t2, HUMLU_pri_000300F.g56.t1, HUMLU_pri_000318F.g24.t1, HUMLU_pri_000416F.g11.t2, HUMLU_pri_000454F.g30.t3, HUMLU_pri_000473F.g20.t1, HUMLU_pri_000587F.g25.t1, HUMLU_pri_000644F.g26.t2, HUMLU_pri_000672F.g30.t1, HUMLU_pri_000687F.g14.t2, HUMLU_pri_000744F.g17.t1, HUMLU_pri_000794F.g13.t1, HUMLU_pri_000823F.g1.t1, HUMLU_pri_000842F.g34.t2, HUMLU_pri_000843F.g33.t8, HUMLU_pri_000978F.g19.t1, HUMLU_pri_000978F.g62.t1, HUMLU_pri_001069F.g4.t1, HUMLU_pri_001124F.g2.t1, HUMLU_pri_001227F.g9.t1, HUMLU_pri_001297F.g13.t1, HUMLU_pri_001420F.g5.t1, HUMLU_pri_001452F.g14.t2, HUMLU_pri_001452F.g15.t1, HUMLU_pri_001472F.g14.t1, HUMLU_pri_001491F.g13.t2, HUMLU_pri_001541F.g17.t4, HUMLU_pri_001853F.g2.t1, HUMLU_pri_001853F.g4.t1, HUMLU_pri_002036F.g20.t1, HUMLU_pri_002069F.g2.t2, HUMLU_pri_002165F.g18.t1, HUMLU_pri_002223F.g44.t1, HUMLU_pri_002335F.g9.t1, HUMLU_pri_002355F.g16.t1, HUMLU_pri_002355F.g17.t1, HUMLU_pri_002610F.g5.t1, HUMLU_pri_002827F.g16.t1, HUMLU_pri_002827F.g17.t1, HUMLU_pri_002843F.g4.t1, HUMLU_pri_002869F.g12.t1, HUMLU_pri_002985F.g3.t2, HUMLU_pri_003000F.g14.t1, HUMLU_pri_003029F.g1.t1, HUMLU_pri_003178F.g4.t1, HUMLU_pri_003182F.g3.t2, HUMLU_pri_003182F.g4.t1, HUMLU_pri_003273F.g4.t1, HUMLU_pri_003434F.g2.t2, HUMLU_pri_003434F.g5.t1, HUMLU_pri_003591F.g1.t2, HUMLU_pri_003622F.g6.t1, HUMLU_pri_003834F.g1.t1, HUMLU_pri_003985F.g3.t1, HUMLU_pri_004126F.g3.t1, HUMLU_pri_004296F.g18.t1, HUMLU_pri_004296F.g25.t7, HUMLU_pri_004344F.g1.t1, HUMLU_pri_004503F.g2.t1, HUMLU_pri_004605F.g4.t1, HUMLU_pri_004610F.g13.t1, HUMLU_pri_004621F.g5.t1, HUMLU_pri_004655F.g5.t1, HUMLU_pri_004867F.g8.t3, HUMLU_pri_004988F.g2.t1, HUMLU_pri_005012F.g1.t3, HUMLU_pri_005235F.g11.t1, HUMLU_pri_005445F.g7.t1, HUMLU_pri_005732F.g4.t1, HUMLU_pri_005809F.g9.t1, HUMLU_pri_005911F.g5.t2, HUMLU_pri_006196F.g13.t1, HUMLU_pri_006261F.g4.t1, HUMLU_pri_007066F.g12.t4, HUMLU_pri_007092F.g2.t1, HUMLU_pri_007442F.g7.t1, HUMLU_pri_009508F.g2.t1, HUMLU_pri_009959F.g4.t2